Organism: Schrenkiella parvula
Source: MapMan bin assignment (PLAZA 5.0)

Genes assigned to this bin (1):
- Sp3g24720

MapMan bin: Photosynthesis > photophosphorylation > photosystem II > PS-II complex > component PsbX
Identifier: 1.1.1.2.12
Parent bin: Photosynthesis > photophosphorylation > photosystem II > PS-II complex
